# Medtr8g033250 targets (part 5 of 7)

Organism: Medicago truncatula
Source: PlantRegMap
Method: promoter scan with the factor's binding motif, no further support

Genes with the motif in their promoter, continued:
Medtr3g058090, Medtr1g096170, Medtr8g005960, Medtr7g100570, Medtr7g085680, Medtr1g080620, Medtr2g007350, Medtr5g018570, Medtr8g064030, Medtr3g058620, Medtr4g134590, Medtr6g018550, Medtr3g078070, Medtr7g083580, Medtr5g078800, Medtr8g032080, Medtr5g082260, Medtr3g112130, Medtr6g092620, Medtr3g080950, Medtr1g107355, Medtr8g095450, Medtr5g011250, Medtr1g036740, Medtr3g083640,
Medtr4g129145, Medtr2g034560, Medtr8g030850, Medtr4g114250, Medtr8g046730, Medtr2g061470, Medtr6g047990, Medtr5g029640, Medtr1g090930, Medtr3g095810, Medtr1g053630, Medtr1g052260, Medtr7g103390, Medtr3g011140, Medtr7g028650, Medtr2g055800, Medtr1g009910, Medtr3g106080, Medtr8g027420, Medtr8g031240, Medtr4g062510, Medtr1g106860, Medtr2g083520, Medtr1g007630, Medtr8g105010,
Medtr1462s0010, Medtr2g062870, Medtr2g026830, Medtr1g074400, Medtr5g091230, Medtr3g100470, Medtr7g098610, Medtr7g029365, Medtr4g025010, Medtr5g085790, Medtr6g006790, Medtr8g010020, Medtr3g083880, Medtr7g060690, Medtr5g013300, Medtr4g029480, Medtr2g034890, Medtr2g023650, Medtr7g100460, Medtr5g085900, Medtr2g100210, Medtr6g037030, Medtr4g098590, Medtr1g111320, Medtr4g073890,
Medtr7g110160, Medtr4g075520, Medtr2g025700, Medtr4g007770, Medtr8g011380, Medtr1g076210, Medtr3g462910, Medtr6g084470, Medtr5g098260, Medtr3g462610, Medtr7g017525, Medtr7g060730, Medtr6g078140, Medtr4g018900, Medtr7g077220, Medtr3g058920, Medtr2g066325, Medtr8g099555, Medtr6g005640, Medtr8g079420, Medtr2g438510, Medtr6g023925, Medtr6g038200, Medtr4g008450, Medtr1g017340,
Medtr8g106900, Medtr3g092095, Medtr8g080470, Medtr1g058120, Medtr5g021650, Medtr0038s0060, Medtr1g052345, Medtr5g081360, Medtr1g087200, Medtr8g092290, Medtr8g076740, Medtr5g056640, Medtr6g059640, Medtr6g016115, Medtr4g116545, Medtr5g075875, Medtr5g014430, Medtr2g089050, Medtr4g132280, Medtr3g107620, Medtr3g083580, Medtr1g084060, Medtr4g005410, Medtr6g087700, Medtr4g052910,
Medtr3g107970, Medtr2g081500, Medtr7g035425, Medtr6g061930, Medtr1g022190, Medtr2g037790, Medtr1g109200, Medtr3g047930, Medtr2g096830, Medtr4g057133, Medtr4g063775, Medtr4g129690, Medtr5g026450, Medtr6g084330, Medtr8g005325, Medtr8g072590, Medtr3g051610, Medtr7g077640, Medtr2g093430, Medtr4g083620, Medtr5g027570, Medtr3g109080, Medtr4g110010, Medtr5g006345, Medtr0368s0040,
Medtr3g467600, Medtr1g006660, Medtr7g105810, Medtr4g091150, Medtr5g021050, Medtr1g012030, Medtr1g087240, Medtr7g090070, Medtr4g029350, Medtr2g064450, Medtr4g036400, Medtr1g015450, Medtr2g005600, Medtr4g028240, Medtr4g101950, Medtr7g025060, Medtr5g095970, Medtr4g061950, Medtr3g110065, Medtr3g051790, Medtr5g026205, Medtr4g052930, Medtr5g059410, Medtr1g066750, Medtr4g076590,
Medtr3g088835, Medtr4g086450, Medtr2g021248, Medtr7g031760, Medtr8g090155, Medtr2g045135, Medtr2g076330, Medtr7g083270, Medtr8g023140, Medtr2g099520, Medtr2g078290, Medtr5g072950, Medtr3g080220, Medtr4g131890, Medtr6g055360, Medtr2g035960, Medtr6g033580, Medtr1g007620, Medtr2g437730, Medtr2g083840, Medtr2g046660, Medtr5g029740, Medtr7g012070, Medtr4g107290, Medtr4g461080,
Medtr4g078565, Medtr1439s0010, Medtr7g101280, Medtr7g066410, Medtr3g077990, Medtr5g023120, Medtr5g076830, Medtr4g128190, Medtr2g066790, Medtr8g045463, Medtr8g076800, Medtr4g038340, Medtr8g005530, Medtr7g064950, Medtr8g046010, Medtr5g055520, Medtr7g078840, Medtr1g025050, Medtr0672s0010, Medtr3g033620, Medtr2g019260, Medtr2g048475, Medtr3g005410, Medtr6g090545, Medtr2g005940,
Medtr6g008620, Medtr3g053400, Medtr7g061980, Medtr7g018890, Medtr2g014510, Medtr3g114130, Medtr1g046810, Medtr5g011520, Medtr8g017030, Medtr1g107390, Medtr3g098320, Medtr8g091340, Medtr3g114245, Medtr7g090570, Medtr5g093860, Medtr7g115540, Medtr6g007070, Medtr5g037680, Medtr8g468220, Medtr8g039500, Medtr3g114460, Medtr7g085600, Medtr2g098900, Medtr4g126050, Medtr4g050020,
Medtr6g032990, Medtr5g061700, Medtr8g061160, Medtr5g026390, Medtr5g056935, Medtr7g059355, Medtr3g086480, Medtr8g011540, Medtr7g098910, Medtr7g118060, Medtr6g084460, Medtr1g105425, Medtr2g097390, Medtr2g080270, Medtr5g042530, Medtr7g053520, Medtr4g032330, Medtr8g009900, Medtr5g041420, Medtr4g087540, Medtr8g463150, Medtr3g013980, Medtr5g044170, Medtr4g079363, Medtr2g015500,
Medtr1252s0010, Medtr4g081490, Medtr7g007580, Medtr8g064010, Medtr5g010770, Medtr7g091990, Medtr5g460900, Medtr4g046680, Medtr5g026150, Medtr5g081460, Medtr4g091080, Medtr3g036200, Medtr2g044060, Medtr1g043350, Medtr2g041680, Medtr1918s0010, Medtr3g098070, Medtr7g059480, Medtr1g041690, Medtr7g074650, Medtr7g077700, Medtr1g015960, Medtr8g027440, Medtr7g096680, Medtr2g011080,
Medtr6g022290, Medtr7g079130, Medtr4g109990, Medtr2g438260, Medtr7g095300, Medtr1g069915, Medtr4g120880, Medtr7g115460, Medtr7g091340, Medtr4g127310, Medtr2g017730, Medtr7g108220, Medtr5g026420, Medtr6g007833, Medtr3g109055, Medtr7g059405, Medtr4g125360, Medtr0305s0020, Medtr1g476030, Medtr3g092000, Medtr5g088760, Medtr6g070940, Medtr7g110880, Medtr2g102570, Medtr5g064180,
Medtr4g132260, Medtr2g089170, Medtr4g071400, Medtr8g020490, Medtr3g040070, Medtr4g035725, Medtr3g076610, Medtr1g021970, Medtr4g027020, Medtr6g016070, Medtr3g020230, Medtr3g465510, Medtr7g117220, Medtr5g028380, Medtr4g052260, Medtr2g034010, Medtr5g043500, Medtr4g083350, Medtr7g031960, Medtr7g093213, Medtr8g079910, Medtr4g077660, Medtr3g006810, Medtr0002s1060, Medtr3g085570,
Medtr8g040600, Medtr1g015830, Medtr2g098430, Medtr1g011380, Medtr5g025610, Medtr4g134960, Medtr6g061070, Medtr1g016200, Medtr3g103290, Medtr1g012790, Medtr1g012440, Medtr3g077720, Medtr8g072430, Medtr2g018580, Medtr8g070070, Medtr0202s0070, Medtr5g029645, Medtr2g033170, Medtr7g032640, Medtr5g026090, Medtr5g080360, Medtr2g039250, Medtr1g072400, Medtr8g096100, Medtr1g095910,
Medtr4g072415, Medtr8g022970, Medtr3g099060, Medtr8g087940, Medtr6g005620, Medtr5g080800, Medtr1g092750, Medtr7g095000, Medtr3g060220, Medtr4g092790, Medtr6g465850, Medtr8g062630, Medtr3g103430, Medtr6g043350, Medtr5g055480, Medtr7g070090, Medtr3g045850, Medtr1g012960, Medtr1g071370, Medtr7g064200, Medtr8g023240, Medtr5g034240, Medtr4g087935, Medtr4g132940, Medtr8g062940,
Medtr1g085680, Medtr1g102730, Medtr5g040160, Medtr3g491920, Medtr1g115550, Medtr8g088410, Medtr1g056550, Medtr0038s0110, Medtr2g078490, Medtr1g038380, Medtr3g055000, Medtr5g093230, Medtr1g100797, Medtr5g083980, Medtr2g435780, Medtr3g099930, Medtr3g110142, Medtr2g029990, Medtr4g086400, Medtr5g064870, Medtr7g063580, Medtr2g098315, Medtr4g010220, Medtr5g075980, Medtr3g078810,
Medtr0072s0060, Medtr7g105320, Medtr3g111890, Medtr8g446010, Medtr7g027075, Medtr6g086320, Medtr5g061200, Medtr3g108090, Medtr8g023990, Medtr5g080700, Medtr5g056060, Medtr1g087790, Medtr4g115050, Medtr4g056100, Medtr7g086920, Medtr4g037470, Medtr5g015300, Medtr3g030990, Medtr5g019910, Medtr1g055235, Medtr5g005645, Medtr2g016140, Medtr7g093540, Medtr3g082350, Medtr3g065560,
Medtr4g115350, Medtr7g046380, Medtr4g091000, Medtr1g034450, Medtr4g068990, Medtr2g033740, Medtr4g013050, Medtr7g033720, Medtr5g075760, Medtr7g083300, Medtr7g010300, Medtr7g018170, Medtr7g056420, Medtr4g131940, Medtr8g007240, Medtr3g450650, Medtr5g045020, Medtr8g024620, Medtr3g466400, Medtr1g083540, Medtr3g093590, Medtr3g053030, Medtr2g030660, Medtr0036s0140, Medtr4g107370,
Medtr7g108700, Medtr8g088170, Medtr8g008880, Medtr2g081770, Medtr2g085310, Medtr7g106510, Medtr5g081750, Medtr4g130370, Medtr7g051910, Medtr3g062510, Medtr3g491860, Medtr7g107080, Medtr1g026820, Medtr2g030640, Medtr0014s0180, Medtr5g089140, Medtr1g008230, Medtr5g082590, Medtr3g071340, Medtr4g010120, Medtr2g065740, Medtr1g070515, Medtr7g028755, Medtr6g027470, Medtr2g450510,
Medtr4g017830, Medtr5g008840, Medtr2g010730, Medtr7g027120, Medtr5g099310, Medtr7g100890, Medtr1g100240, Medtr4g083690, Medtr3g078637, Medtr5g013820, Medtr8g093330, Medtr4g101620, Medtr3g006570, Medtr5g464770, Medtr6g008055, Medtr2g066120, Medtr2g048970, Medtr3g068175, Medtr1g086970, Medtr1g036010, Medtr3g065980, Medtr1g053790, Medtr4g051538, Medtr5g092070, Medtr8g095240,
Medtr0003s0590, Medtr5g055210, Medtr4g132730, Medtr0404s0010, Medtr1g096580, Medtr3g098180, Medtr2g022680, Medtr3g040810, Medtr2g045060, Medtr1g021400, Medtr6g018790, Medtr8g099535, Medtr1g090667, Medtr1g080460, Medtr7g406920, Medtr2g096390, Medtr2g056090, Medtr8g071220, Medtr3g112060, Medtr7g077360, Medtr1g092740, Medtr2g098000, Medtr0286s0050, Medtr8g088790, Medtr1g064420,
Medtr5g063940, Medtr3g100400, Medtr7g018590, Medtr8g027980, Medtr2g043940, Medtr5g068100, Medtr5g022210, Medtr3g110380, Medtr4g031180, Medtr2g042420, Medtr7g100810, Medtr5g065550, Medtr4g057470, Medtr2g067520, Medtr5g040710, Medtr7g077070, Medtr4g094745, Medtr8g019250, Medtr7g077990, Medtr0018s0310, Medtr1g014120, Medtr5g005030, Medtr2g038905, Medtr4g103900, Medtr8g010340,
Medtr5g083740, Medtr5g095190, Medtr2g436800, Medtr2g084965, Medtr3g034650, Medtr3g079560, Medtr3g052940, Medtr2g091285, Medtr1g024850, Medtr2g013160, Medtr8g088670, Medtr6g046583, Medtr4g068005, Medtr3g100310, Medtr2g054930, Medtr4g045750, Medtr1g009310, Medtr1g006970, Medtr3g072890, Medtr8g089900, Medtr4g094050, Medtr1g019240, Medtr2g014125, Medtr6g016240, Medtr4g051715,
Medtr3g072780, Medtr3g078050, Medtr7g024530, Medtr3g065330, Medtr5g090740, Medtr1g050885, Medtr2g006330, Medtr8g020210, Medtr2g027710, Medtr5g007705, Medtr3g006350, Medtr4g032390, Medtr3g087160, Medtr3g070040, Medtr7g037795, Medtr7g109985, Medtr4g016130, Medtr7g113750, Medtr8g105280, Medtr3g010785, Medtr3g091280, Medtr5g068640, Medtr8g464860, Medtr2g048680, Medtr6g086510,
Medtr4g007290, Medtr1788s0010, Medtr7g072270, Medtr4g124430, Medtr3g060200, Medtr5g076700, Medtr7g110460, Medtr6g044600, Medtr5g054770, Medtr8g102520, Medtr4g049670, Medtr4g048070, Medtr5g016450, Medtr3g010180, Medtr3g061085, Medtr3g109450, Medtr2g104050, Medtr7g010835, Medtr8g020790, Medtr3g091570, Medtr1g076760, Medtr7g081660, Medtr3g031680, Medtr4g008170, Medtr8g092370,
Medtr3g451510, Medtr5g032230, Medtr3g025840, Medtr4g132500, Medtr3g037330, Medtr5g077420, Medtr3g015110, Medtr2g028365, Medtr1g069200, Medtr4g117970, Medtr5g099220, Medtr4g073970, Medtr8g071060, Medtr2g006950, Medtr2g076210, Medtr8g030700, Medtr3g105060, Medtr2g075640, Medtr5g094950, Medtr5g092600, Medtr4g094512, Medtr4g129230, Medtr0512s0030, Medtr3g100980, Medtr4g125630,
Medtr6g005550, Medtr6g009680, Medtr0020s0130, Medtr2g005920, Medtr3g093260, Medtr7g033315, Medtr3g029990, Medtr4g122740, Medtr2g030335, Medtr3g437840, Medtr2g045010, Medtr7g065970, Medtr2g066890, Medtr8g031870, Medtr8g016985, Medtr4g075380, Medtr1g017800, Medtr7g058440, Medtr7g012085, Medtr8g060960, Medtr3g010420, Medtr4g116870, Medtr3g090850, Medtr1g090810, Medtr3g108830,
Medtr3g105940, Medtr7g021110, Medtr3g104280, Medtr1g077620, Medtr4g090440, Medtr4g099210, Medtr6g086565, Medtr2g078280, Medtr7g115300, Medtr4g119330, Medtr0650s0010, Medtr3g085940, Medtr1g061860, Medtr6g082820, Medtr2g047100, Medtr2g022550, Medtr4g026755, Medtr0438s0020, Medtr7g023150, Medtr1g010100, Medtr4g105020, Medtr8g006790, Medtr7g101170, Medtr2g018590, Medtr1g087230,
Medtr6g053550, Medtr1g083380, Medtr7g107560, Medtr6g045617, Medtr5g085210, Medtr5g086330, Medtr8g038520, Medtr2g058350, Medtr2g438760, Medtr5g008220, Medtr3g046340, Medtr8g091300, Medtr3g107550, Medtr5g015280, Medtr2g031740, Medtr3g026940, Medtr3g091560, Medtr2g007570, Medtr6g015570, Medtr3g102320, Medtr5g031400, Medtr5g039035, Medtr6g055750, Medtr4g107360, Medtr8g007305,
Medtr8g011850, Medtr5g056220, Medtr5g020710, Medtr7g026050, Medtr3g090170, Medtr8g067440, Medtr6g083310, Medtr3g436150, Medtr4g124270, Medtr7g060270, Medtr5g016990, Medtr4g072570, Medtr0092s0100, Medtr8g045440, Medtr5g024160, Medtr8g092080, Medtr0027s0200, Medtr2g027390, Medtr5g031390, Medtr1g031080, Medtr0202s0040, Medtr5g012970, Medtr3g100620, Medtr1g029810, Medtr7g064080,
Medtr1g009760, Medtr2g011280, Medtr3g108500, Medtr7g010110, Medtr2g436310, Medtr4g129380, Medtr1g112510, Medtr6g029190, Medtr1g077250, Medtr1g103200, Medtr7g045300, Medtr1g030320, Medtr6g033250, Medtr7g027017, Medtr3g095730, Medtr4g096700, Medtr3g014090, Medtr5g090880, Medtr7g098860, Medtr8g016070, Medtr0151s0030, Medtr6g033705, Medtr4g099290, Medtr3g051950, Medtr3g062400,
Medtr8g072210, Medtr8g028745, Medtr8g062500, Medtr3g057980, Medtr7g015740, Medtr5g046245, Medtr4g099060, Medtr7g072030, Medtr4g126290, Medtr5g026610, Medtr3g058870, Medtr7g079480, Medtr2g072400, Medtr7g088890, Medtr3g106430, Medtr7g032910, Medtr6g477730, Medtr5g085195, Medtr8g039795, Medtr8g059170, Medtr5g024750, Medtr8g028180, Medtr7g087110, Medtr4g118490, Medtr4g024810,
Medtr3g449420, Medtr1g080690, Medtr0760s0010, Medtr4g094215, Medtr8g070940, Medtr1g106600, Medtr8g083470, Medtr3g008100, Medtr2g450880, Medtr3g070430, Medtr5g095955, Medtr2g026595, Medtr8g028710, Medtr7g078790, Medtr4g107090, Medtr8g074330, Medtr1g043610, Medtr8g062702, Medtr2g060050, Medtr7g080320, Medtr1g070190, Medtr2g028950, Medtr8g078495, Medtr2g047120, Medtr6g015435,
Medtr3g007780, Medtr1g079370, Medtr4g104930, Medtr1g088750, Medtr6g017180, Medtr1g050545, Medtr3g113050, Medtr4g077620, Medtr7g011620, Medtr2g013500, Medtr6g040200, Medtr2g437020, Medtr2g084565, Medtr2g046040, Medtr7g017460, Medtr2g090855, Medtr3g057990, Medtr3g088665, Medtr2g437470, Medtr3g464280, Medtr1g057550, Medtr3g084310, Medtr4g052330, Medtr7g101150, Medtr4g005490,
Medtr7g015870, Medtr4g108850, Medtr5g015390, Medtr6g053780, Medtr4g081710, Medtr5g037930, Medtr5g026280, Medtr4g062070, Medtr3g077620, Medtr5g006615, Medtr1g110270, Medtr7g059520, Medtr8g007345, Medtr1g028410, Medtr6g011310, Medtr4g082140, Medtr6g014186, Medtr5g028020, Medtr7g077690, Medtr3g088865, Medtr5g007390, Medtr5g022770, Medtr6g043860, Medtr4g054770, Medtr3g105310,
Medtr8g018743, Medtr5g029460, Medtr3g099480, Medtr4g092360, Medtr1g080310, Medtr4g087150, Medtr2g042610, Medtr1g112080, Medtr4g057310, Medtr1g090250, Medtr8g077030, Medtr7g091060, Medtr1g492910, Medtr4g094888, Medtr4g134500, Medtr7g059420, Medtr7g087190, Medtr1g018970, Medtr6g039360, Medtr5g015190, Medtr4g104410, Medtr3g092100, Medtr4g130710, Medtr7g096390, Medtr7g107440,
Medtr2g438160, Medtr2g012360, Medtr8g028410, Medtr0662s0020, Medtr7g100010, Medtr0878s0020, Medtr5g068730, Medtr0758s0030, Medtr5g063300, Medtr2g034900, Medtr1g037160, Medtr7g026780, Medtr2g090870, Medtr7g116420, Medtr2g028310, Medtr2g092980, Medtr7g098450, Medtr1g053125, Medtr3g109430, Medtr7g498320, Medtr4g030120, Medtr1g109400, Medtr5g017890, Medtr4g094532, Medtr5g022600,
Medtr4g066010, Medtr5g031300, Medtr7g023120, Medtr3g466740, Medtr3g070160, Medtr1g022505, Medtr2g078530, Medtr6g004880, Medtr0002s0880, Medtr1g099470, Medtr3g086680, Medtr6g086100, Medtr2g103600, Medtr8g099260, Medtr2g090360, Medtr4g011120, Medtr7g015190, Medtr4g122160, Medtr5g018680, Medtr3g060290, Medtr1g018800, Medtr7g090330, Medtr6g035100, Medtr5g079220, Medtr4g035855,
Medtr6g038980, Medtr2g035320, Medtr3g455890, Medtr1g016480, Medtr8g105270, Medtr2g081350, Medtr2g043690, Medtr3g091860, Medtr4g097940, Medtr6g022310, Medtr7g063930, Medtr7g025770, Medtr2g101480, Medtr6g464720, Medtr5g088530, Medtr1g069195, Medtr3g067455, Medtr8g445760, Medtr5g018470, Medtr1g112150, Medtr3g023520, Medtr3g015560, Medtr1g073490, Medtr5g061120, Medtr2g064700,
Medtr5g006550, Medtr5g017025, Medtr7g059465, Medtr6g018680, Medtr7g118050, Medtr8g010700, Medtr1g096860, Medtr1g094040, Medtr7g014330, Medtr2g070660, Medtr2g070400, Medtr5g005370, Medtr4g059730, Medtr7g065860, Medtr4g050990, Medtr3g415670, Medtr3g005490, Medtr3g109350, Medtr5g020140, Medtr3g049925, Medtr7g057560, Medtr4g010310, Medtr5g010440, Medtr7g077310, Medtr7g067020,
Medtr7g015510, Medtr4g019090, Medtr3g091890, Medtr5g094280, Medtr3g448730, Medtr3g109320, Medtr4g058990, Medtr1g021895, Medtr7g032100, Medtr5g039960, Medtr2g069530, Medtr7g045185, Medtr8g062670, Medtr1g112020, Medtr7g099830, Medtr7g098440, Medtr2g013260, Medtr6g080650, Medtr1g050345, Medtr1g101440, Medtr5g023210, Medtr4g017200, Medtr3g061760, Medtr0321s0020, Medtr1g011250,
Medtr2g064470, Medtr5g043645, Medtr7g118120, Medtr2g060820, Medtr3g009030, Medtr8g027520, Medtr3g009280, Medtr7g117375, Medtr3g069220, Medtr8g090235, Medtr7g022060, Medtr1g110490, Medtr0716s0020, Medtr1g083310, Medtr1g028700, Medtr8g063210, Medtr4g129020, Medtr3g007370, Medtr2g007590, Medtr8g011150, Medtr8g018780, Medtr4g022825, Medtr2g005410, Medtr0064s0040, Medtr3g089540,
Medtr5g081040, Medtr6g054870, Medtr3g097010, Medtr1g086030, Medtr4g115130, Medtr7g090840, Medtr7g011230, Medtr8g091420, Medtr8g096160, Medtr3g045050, Medtr0170s0050, Medtr4g099450, Medtr4g011060, Medtr1g093160, Medtr7g009225, Medtr8g063900, Medtr4g094698, Medtr6g010820, Medtr5g068870, Medtr5g094300, Medtr6g024170, Medtr8g042930, Medtr3g056750, Medtr7g111760, Medtr3g110175,
Medtr1g006590, Medtr4g090410, Medtr7g019260, Medtr5g010510, Medtr4g082940, Medtr1g070900, Medtr3g010990, Medtr6g082280, Medtr7g450780, Medtr8g099375, Medtr4g094750, Medtr1g031830, Medtr8g019400, Medtr5g042870, Medtr8g086520, Medtr3g065440, Medtr3g080980, Medtr2g098200, Medtr6g013135, Medtr8g468470, Medtr3g110890, Medtr7g033300, Medtr2g438580, Medtr3g467130, Medtr2g036890,
Medtr1g007260, Medtr4g094522, Medtr5g090315, Medtr6g048480, Medtr1g075660, Medtr8g064760, Medtr5g021860, Medtr8g445730, Medtr4g008020, Medtr5g098930, Medtr4g058610, Medtr7g028955, Medtr4g048610, Medtr6g007807, Medtr1g014330, Medtr3g076540, Medtr7g087030, Medtr7g017880, Medtr5g066850, Medtr5g014300, Medtr8g039560, Medtr1g012980, Medtr5g011460, Medtr8g073140, Medtr3g027990,
Medtr1g059880, Medtr2g083710, Medtr4g054360, Medtr4g063285, Medtr2g089450, Medtr1g013110, Medtr4g062290, Medtr6g004480, Medtr4g131835, Medtr1g064610, Medtr2g100825, Medtr8g013670, Medtr3g030010, Medtr8g019050, Medtr4g114690, Medtr7g068110, Medtr5g032650, Medtr7g106750, Medtr6g093220, Medtr6g044830, Medtr2g077640, Medtr0078s0060, Medtr4g104620, Medtr4g070850, Medtr1g044200,
Medtr0568s0010, Medtr3g085190, Medtr2g041340, Medtr1g016790, Medtr4g057825, Medtr1g084680, Medtr1g071400, Medtr2g094960, Medtr8g077420, Medtr4g116520, Medtr3g112340, Medtr3g111380, Medtr4g107320, Medtr5g008970, Medtr4g062450, Medtr0260s0020, Medtr2g010610, Medtr5g071410, Medtr2g062880, Medtr7g012790, Medtr4g070420, Medtr8g066670, Medtr2g031700, Medtr0864s0020, Medtr3g111350,
Medtr5g005940, Medtr6g074590, Medtr8g101950, Medtr8g072150, Medtr2g460590, Medtr7g111367, Medtr5g010830, Medtr5g054940, Medtr1g116520, Medtr7g012820, Medtr4g035835, Medtr6g022500, Medtr4g103530, Medtr6g464110, Medtr2g030180, Medtr6g042660, Medtr8g069040, Medtr6g023290, Medtr6g015460, Medtr4g097550, Medtr8g105230, Medtr7g033540, Medtr2g072740, Medtr5g090845, Medtr8g105250,
Medtr5g026530, Medtr3g098910, Medtr7g006330, Medtr5g063760, Medtr7g009430, Medtr4g008110, Medtr6g080110, Medtr4g133000, Medtr4g046743, Medtr4g032320, Medtr4g127330, Medtr8g007365, Medtr7g052885, Medtr8g028500, Medtr8g012580, Medtr1g070380, Medtr3g084660, Medtr5g074460, Medtr2g093350, Medtr2g039620, Medtr7g090230, Medtr2g005830, Medtr2g054175, Medtr8g103900, Medtr3g109655,
Medtr7g103600, Medtr6g026970, Medtr2g041260, Medtr7g099220, Medtr6g022730, Medtr7g029605, Medtr8g099605, Medtr5g021090, Medtr3g070330, Medtr3g099170, Medtr1g080020, Medtr1g072855, Medtr4g044667, Medtr3g084300, Medtr3g101560, Medtr4g103630, Medtr2g104630, Medtr2g021700, Medtr6g009150, Medtr4g036280, Medtr2g033730, Medtr2g095850, Medtr6g007720, Medtr8g036200, Medtr1g009950,
Medtr1g109160, Medtr3g036040, Medtr7g104410, Medtr4g129790, Medtr7g108200, Medtr6g091960, Medtr5g037320, Medtr8g022380, Medtr8g105880, Medtr2g067450, Medtr2g013080, Medtr4g117990, Medtr4g088640, Medtr7g406910, Medtr5g027050, Medtr2g035070, Medtr8g106100, Medtr6g033415, Medtr3g095780, Medtr1g108470, Medtr6g005240, Medtr8g007140, Medtr5g083210, Medtr7g037130, Medtr1g076400,
Medtr8g027130, Medtr4g009693, Medtr3g110375, Medtr1g484850, Medtr1g075850, Medtr4g045977, Medtr3g053600, Medtr3g095060, Medtr2g043560, Medtr2g064305, Medtr5g096610, Medtr7g077270, Medtr4g113345, Medtr2g006150, Medtr7g113290, Medtr8g006685, Medtr7g067460, Medtr3g048930, Medtr3g062390, Medtr1g054745, Medtr2g024310, Medtr8g045110, Medtr5g016080, Medtr3g031030, Medtr3g102040,
Medtr4g007270, Medtr5g043450, Medtr6g071330, Medtr8g078730, Medtr7g104760, Medtr6g061200, Medtr3g498755, Medtr4g028010, Medtr3g435050, Medtr2g072790, Medtr2g076830, Medtr5g071090, Medtr2g090765, Medtr4g094332, Medtr8g098375, Medtr3g031170, Medtr7g083240, Medtr8g094820, Medtr6g039110, Medtr4g065093, Medtr0008s0230, Medtr4g107140, Medtr5g041530, Medtr5g033460, Medtr8g068875,
Medtr4g130250, Medtr8g463800, Medtr6g033745, Medtr3g025970, Medtr3g110068, Medtr1g090813, Medtr3g052320, Medtr8g035960, Medtr1g080110, Medtr0536s0020, Medtr4g053240, Medtr1g100150, Medtr7g029240, Medtr5g040550, Medtr4g074390, Medtr4g088535, Medtr3g084510, Medtr4g056980, Medtr2g076140, Medtr6g082270, Medtr2g074990, Medtr6g074110, Medtr3g053700, Medtr7g082690, Medtr4g112590,
Medtr1g105995, Medtr5g089870, Medtr5g088450, Medtr2g090465, Medtr5g056670, Medtr4g117170, Medtr5g066450, Medtr2g450730, Medtr3g050790, Medtr4g086490, Medtr1g064200, Medtr8g096680, Medtr4g011030, Medtr1g072610, Medtr2g039680, Medtr1g031590, Medtr7g083230, Medtr4g088750, Medtr1g492940, Medtr6g061840, Medtr4g113670, Medtr3g030770, Medtr1g012210, Medtr4g014920, Medtr8g087430,
Medtr7g108755, Medtr2g089330, Medtr1g047400, Medtr4g081540, Medtr6g006375, Medtr7g063260, Medtr6g024100, Medtr5g008550, Medtr4g094908, Medtr2g437840, Medtr3g035740, Medtr2g067000, Medtr4g118480, Medtr8g081650, Medtr0006s0080, Medtr2g024090, Medtr1g102240, Medtr8g471150, Medtr4g105430, Medtr4g128070, Medtr8g058775, Medtr7g116540, Medtr1g040935, Medtr2g089005, Medtr1g030380,
Medtr6g033595, Medtr8g087555, Medtr8g098915, Medtr1g016870, Medtr0193s0090, Medtr1g030295, Medtr8g046150, Medtr2g022400, Medtr2g005880, Medtr5g055410, Medtr8g080640, Medtr2g033985, Medtr8g095490, Medtr6g084360, Medtr4g020070, Medtr6g082800, Medtr3g062540, Medtr1g091040, Medtr1g032490, Medtr3g095840, Medtr2g020150, Medtr7g013220, Medtr6g004970, Medtr5g089200, Medtr1g048080,
Medtr2g010785, Medtr4g451555, Medtr7g032470, Medtr2g008190, Medtr5g091090, Medtr8g070040, Medtr6g016685, Medtr8g086810, Medtr6g071110, Medtr2g100070, Medtr5g026430, Medtr4g128660, Medtr5g077130, Medtr1g085630, Medtr8g010270, Medtr6g011210, Medtr1g033010, Medtr2g036430, Medtr8g075940, Medtr5g022490, Medtr6g027790, Medtr3g077610, Medtr6g048350, Medtr8g070910, Medtr1g069755,
Medtr7g016358, Medtr6g009650, Medtr2g026775, Medtr5g066070, Medtr8g007155, Medtr4g051605, Medtr1g018150, Medtr7g104560, Medtr4g103970, Medtr2g095030, Medtr1g014220, Medtr7g084090, Medtr5g014990, Medtr6g027510, Medtr7g100630, Medtr1g016510, Medtr1g046130, Medtr3g006300, Medtr1g054940, Medtr6g091850, Medtr6g018660, Medtr1g070940, Medtr8g016220, Medtr0691s0020, Medtr4g094942,
Medtr5g084020, Medtr3g062150, Medtr1g105855, Medtr2g095310, Medtr1g108510, Medtr6g013910, Medtr1g087430, Medtr8g013050, Medtr3g055517, Medtr3g450310, Medtr6g038680, Medtr8g056860, Medtr4g053370, Medtr1g075680, Medtr8g071280, Medtr1g053960, Medtr5g037790, Medtr7g011770, Medtr1g101710, Medtr6g005250, Medtr7g082725, Medtr2g090800, Medtr4g121460, Medtr7g086390, Medtr0062s0040,
Medtr8g103920, Medtr3g113040, Medtr0398s0030, Medtr1g086190, Medtr5g090160, Medtr2g029350, Medtr2g098510, Medtr2g094990, Medtr1g076650, Medtr8g044970, Medtr7g007840, Medtr7g086040, Medtr4g007990, Medtr8g099215, Medtr8g014010, Medtr6g463260, Medtr3g067530, Medtr8g006420, Medtr4g070810, Medtr6g036390, Medtr4g079220, Medtr4g010640, Medtr4g088845, Medtr5g057080, Medtr4g055833,
Medtr6g023835, Medtr7g015650, Medtr7g012940, Medtr5g088320, Medtr1g044480, Medtr0060s0090, Medtr6g027760, Medtr1g081665, Medtr7g058380, Medtr6g023370, Medtr2g097230, Medtr7g056647, Medtr4g092640, Medtr7g446160, Medtr3g100460, Medtr4g115290, Medtr4g021037, Medtr1800s0010, Medtr6g463310, Medtr4g080797, Medtr2g044980, Medtr6g035295, Medtr3g021090, Medtr2g040680, Medtr2g105080,
Medtr7g110030, Medtr6g007185, Medtr2g047855, Medtr5g071060, Medtr4g093550, Medtr3g015130, Medtr4g010580, Medtr3g095080, Medtr1g016340, Medtr2g027560, Medtr1g115380, Medtr1g037450, Medtr7g086290, Medtr8g464150, Medtr2g090655, Medtr2g095810, Medtr4g016660, Medtr6g079300, Medtr7g076730, Medtr3g097000, Medtr7g108340, Medtr8g078450, Medtr7g065780, Medtr0018s0090, Medtr5g035190,
Medtr2g017750, Medtr8g107555, Medtr4g128640, Medtr4g031220, Medtr6g069270, Medtr7g445870, Medtr1g099085, Medtr2g029120, Medtr3g118160, Medtr7g058770, Medtr1g034270, Medtr1g009940, Medtr7g070060, Medtr8g104130, Medtr4g039940, Medtr8g067465, Medtr0179s0030, Medtr8g100040, Medtr5g083810, Medtr5g096660, Medtr5g085390, Medtr1g095030, Medtr5g005990, Medtr2g033650, Medtr4g133690,
Medtr3g023770, Medtr7g068710, Medtr7g060960, Medtr7g011465, Medtr2g022280, Medtr8g074760, Medtr6g027440, Medtr3g005320, Medtr7g108890, Medtr2g059937, Medtr8g469730, Medtr0068s0070, Medtr7g100335, Medtr7g100070, Medtr0180s0070, Medtr3g087590, Medtr1g025140, Medtr5g072530, Medtr2g027070, Medtr5g055150, Medtr6g025680, Medtr4g036150, Medtr4g063180, Medtr4g087630, Medtr3g009310,
Medtr3g076870, Medtr8g011320, Medtr3g104190, Medtr4g009880, Medtr4g056620, Medtr4g097380, Medtr1g018930, Medtr6g047440, Medtr3g097290, Medtr7g109370, Medtr6g012220, Medtr1g052700, Medtr8g099385, Medtr8g088510, Medtr8g037340, Medtr4g057975, Medtr7g018900, Medtr8g078130, Medtr8g027755, Medtr5g026370, Medtr5g013900, Medtr2g102450, Medtr3g462070, Medtr6g049130, Medtr6g053050,
Medtr2g029540, Medtr4g415290, Medtr3g103410, Medtr8g007185, Medtr4g008270, Medtr3g111630, Medtr7g071710, Medtr3g019530, Medtr1g026550, Medtr5g019010, Medtr1g012700, Medtr0406s0030, Medtr8g075120, Medtr4g094595, Medtr2g097750, Medtr7g086110, Medtr0464s0040, Medtr6g005820, Medtr2g026650, Medtr8g086390, Medtr7g056753, Medtr8g445450, Medtr0279s0020, Medtr6g087590, Medtr6g011200,
Medtr2g451540, Medtr1g112170, Medtr5g006360, Medtr2g460730, Medtr2g060910, Medtr3g116760, Medtr3g096950, Medtr5g017090, Medtr3g096705, Medtr7g070645, Medtr5g053280, Medtr4g113220, Medtr2g083817, Medtr0051s0110, Medtr4g109890, Medtr2g069560, Medtr5g080680, Medtr4g020495, Medtr4g019850, Medtr5g096290, Medtr7g082570, Medtr0686s0010, Medtr4g104960, Medtr2g016150, Medtr7g027245,
Medtr8g077085, Medtr6g029310, Medtr8g056760, Medtr5g005200, Medtr1g054550, Medtr8g464570, Medtr5g083720, Medtr7g100190, Medtr7g407120, Medtr3g072040, Medtr4g100860, Medtr3g098080, Medtr1g105685, Medtr1g093080, Medtr1g099440, Medtr6g033905, Medtr5g041980, Medtr3g031720, Medtr5g030520, Medtr4g083780, Medtr8g037245, Medtr8g056940, Medtr7g028860, Medtr0499s0020, Medtr1068s0010,
Medtr7g057800, Medtr3g005820, Medtr3g085600, Medtr5g098640, Medtr8g096070, Medtr1g058760, Medtr7g105800, Medtr7g046925, Medtr4g128040, Medtr4g124060, Medtr7g050590, Medtr2g099095, Medtr1g107550, Medtr1g025750, Medtr4g116050, Medtr4g015540, Medtr2g037300, Medtr1g061710, Medtr7g099150, Medtr2g094160, Medtr3g069670, Medtr7g094720, Medtr7g005630, Medtr8g058580, Medtr4g075090,
Medtr6g004810, Medtr7g012080, Medtr3g021450, Medtr8g006760, Medtr3g464310, Medtr1g023610, Medtr4g011300, Medtr5g039730, Medtr8g011220, Medtr3g012200, Medtr8g042650, Medtr7g024900, Medtr3g005360, Medtr5g052160, Medtr6g016750, Medtr4g037420, Medtr2g072170, Medtr8g074270, Medtr1g069875, Medtr8g107160, Medtr8g023930, Medtr4g084110, Medtr2g085250, Medtr1g032070, Medtr4g072140,
Medtr4g101660, Medtr2g450850, Medtr1g102600, Medtr8g013620, Medtr4g071690, Medtr1g064170, Medtr7g025525, Medtr1g064370, Medtr5g034990, Medtr1g049380, Medtr7g102730, Medtr4g027840, Medtr6g478080, Medtr6g034745, Medtr1g052770, Medtr3g099773, Medtr3g005495, Medtr5g088810, Medtr1g108710, Medtr6g033640, Medtr6g074855, Medtr5g034260, Medtr2g005245, Medtr6g079830, Medtr1g094845,
Medtr1g034560, Medtr6g004220, Medtr1g018590, Medtr8g093450, Medtr1g075170, Medtr4g124720, Medtr2g090385, Medtr7g037350, Medtr3g448380, Medtr1g079520, Medtr1g054715, Medtr1g047230, Medtr5g054790, Medtr6g042050, Medtr1g112280, Medtr6g078480, Medtr2g056060, Medtr4g097720, Medtr3g053270, Medtr1g092490, Medtr1g022315, Medtr0181s0020, Medtr7g074190, Medtr4g120030, Medtr8g080850
